# Viral life cycle - HIV-1 - Saliniradius amylolyticus
KEGG pathway salh03250
Organism: Saliniradius amylolyticus (Prokaryotes > Bacteria > other Gammaproteobacteria > Saliniradius)
Projected from a reference pathway through KEGG orthologs, so not all of it need apply to this organism.
Class: Genetic Information Processing > Information processing in viruses

[Genes]
- ppiA (HMF8227_00452): Peptidylprolyl isomerase [K03767; EC 5.2.1.8]
